Organism: Aurantiacibacter rhizosphaerae. Proteins placed by automatic annotation (unreviewed entries).

Sub-pathway: L-threonine from L-aspartate
Step 1 of 5: aspartate kinase (EC 2.7.2.4). Genes: GRF63_02020 (A0A844X8G6)
  L-aspartate + ATP = 4-phospho-L-aspartate + ADP [RHEA:23776]
Step 2 of 5: aspartate-semialdehyde dehydrogenase (EC 1.2.1.11). Genes: asd (GRF63_10140, A0A844XFH4)
  L-aspartate 4-semialdehyde + phosphate + NADP(+) = 4-phospho-L-aspartate + NADPH + H(+) [RHEA:24284]
Step 4 of 5: homoserine kinase (EC 2.7.1.39). Genes: thrB (GRF63_05435, A0A844XA61)
  L-homoserine + ATP = O-phospho-L-homoserine + ADP + H(+) [RHEA:13985]
Step 5 of 5: threonine synthase (EC 4.2.3.1). Genes: GRF63_11510 (A0A844XDA5)
  O-phospho-L-homoserine + H2O = L-threonine + phosphate [RHEA:10840]

Not placed at a step:
Other members. Genes: GRF63_12520 (A0A844XFX6)

Pathway: L-threonine biosynthesis (amino-acid biosynthesis) in Aurantiacibacter rhizosphaerae.
